MapMan bin: Protein modification > glycosylation > N-linked glycosylation > dolichol-phosphate-linked oligosaccharide precursor assembly
Species: Aegilops tauschii
Database: MapMan bin assignment (PLAZA 5.0)
Identifier: 18.1.1.4
Parent bin: Protein modification > glycosylation > N-linked glycosylation
Child terms with annotated genes: Protein modification > glycosylation > N-linked glycosylation > dolichol-phosphate-linked oligosaccharide precursor assembly > UDP-N-acetylglucosamine-phosphate transferase (ALG7) (1); Protein modification > glycosylation > N-linked glycosylation > dolichol-phosphate-linked oligosaccharide precursor assembly > alpha-1,3-glucosyltransferase (ALG8) (1); Protein modification > glycosylation > N-linked glycosylation > dolichol-phosphate-linked oligosaccharide precursor assembly > alpha-1,2 glucosyltransferase (ALG10) (1); Protein modification > glycosylation > N-linked glycosylation > dolichol-phosphate-linked oligosaccharide precursor assembly > flippase (RFT1) (2); Protein modification > glycosylation > N-linked glycosylation > dolichol-phosphate-linked oligosaccharide precursor assembly > ALG13-ALG14 UDP-N-acetylglucosamine transferase heterodimer (3); Protein modification > glycosylation > N-linked glycosylation > dolichol-phosphate-linked oligosaccharide precursor assembly > beta-1,4-mannosyl-transferase (ALG1) (1); Protein modification > glycosylation > N-linked glycosylation > dolichol-phosphate-linked oligosaccharide precursor assembly > alpha-1,3/1,6-mannosyltransferase (ALG2) (1); Protein modification > glycosylation > N-linked glycosylation > dolichol-phosphate-linked oligosaccharide precursor assembly > alpha-1,2-mannosyltransferase (ALG11) (1); Protein modification > glycosylation > N-linked glycosylation > dolichol-phosphate-linked oligosaccharide precursor assembly > alpha-1,6 mannosyltransferase (ALG12) (1); Protein modification > glycosylation > N-linked glycosylation > dolichol-phosphate-linked oligosaccharide precursor assembly > alpha-1,3-mannosyltransferase (ALG3) (1); Protein modification > glycosylation > N-linked glycosylation > dolichol-phosphate-linked oligosaccharide precursor assembly > alpha-1,2-mannosyltransferase (ALG9) (1); Protein modification > glycosylation > N-linked glycosylation > dolichol-phosphate-linked oligosaccharide precursor assembly > alpha-1,3-glucosyltransferase (ALG6) (1)

Protein modification > glycosylation > N-linked glycosylation > dolichol-phosphate-linked oligosaccharide precursor assembly > UDP-N-acetylglucosamine-phosphate transferase (ALG7) (1):
- AET2Gv20254900

Protein modification > glycosylation > N-linked glycosylation > dolichol-phosphate-linked oligosaccharide precursor assembly > alpha-1,3-glucosyltransferase (ALG8) (1):
AET6Gv20673200

Protein modification > glycosylation > N-linked glycosylation > dolichol-phosphate-linked oligosaccharide precursor assembly > alpha-1,2 glucosyltransferase (ALG10) (1):
- AET2Gv20807300

Protein modification > glycosylation > N-linked glycosylation > dolichol-phosphate-linked oligosaccharide precursor assembly > flippase (RFT1) (2):
AET3Gv20877600, AET6Gv20868700

Protein modification > glycosylation > N-linked glycosylation > dolichol-phosphate-linked oligosaccharide precursor assembly > ALG13-ALG14 UDP-N-acetylglucosamine transferase heterodimer (3):
- AET6Gv20677000
- AET2Gv20613300
- AET4Gv20702100

Protein modification > glycosylation > N-linked glycosylation > dolichol-phosphate-linked oligosaccharide precursor assembly > beta-1,4-mannosyl-transferase (ALG1) (1):
AET5Gv20761400

Protein modification > glycosylation > N-linked glycosylation > dolichol-phosphate-linked oligosaccharide precursor assembly > alpha-1,3/1,6-mannosyltransferase (ALG2) (1):
AET2Gv20996300

Protein modification > glycosylation > N-linked glycosylation > dolichol-phosphate-linked oligosaccharide precursor assembly > alpha-1,2-mannosyltransferase (ALG11) (1):
AET5Gv20203300

Protein modification > glycosylation > N-linked glycosylation > dolichol-phosphate-linked oligosaccharide precursor assembly > alpha-1,6 mannosyltransferase (ALG12) (1):
- AET2Gv20875000

Protein modification > glycosylation > N-linked glycosylation > dolichol-phosphate-linked oligosaccharide precursor assembly > alpha-1,3-mannosyltransferase (ALG3) (1):
- AET3Gv20194800

Protein modification > glycosylation > N-linked glycosylation > dolichol-phosphate-linked oligosaccharide precursor assembly > alpha-1,2-mannosyltransferase (ALG9) (1):
AET3Gv20322100

Protein modification > glycosylation > N-linked glycosylation > dolichol-phosphate-linked oligosaccharide precursor assembly > alpha-1,3-glucosyltransferase (ALG6) (1):
AET4Gv20458400
